GDP-L-galactose biosynthesis

Organism: Cucumis melo
Source: MuskmelonCyc enzyme list, placed on PMN pathways by enzyme name (computationally predicted pathway/genome database)
The source copy stores no step order; order and directions below are inferred from shared metabolites.

Identifier: PWY-5115
Pathway class: GDP-sugar Biosynthesis
Linked pathways: GDP-α-D-mannose -> GDP-mannose biosynthesis; GDP-β-L-galactose -> L-ascorbate biosynthesis I (L-galactose pathway)
Evidence in the reference record: computational

Summary (from the reference record of this pathway):
General Information: GDP-L-galactose is a nucleotide-sugar that is used as biosynthetic precursor of L-galactosyl residues in polysaccharides and oligosaccharides in plants [PMID 15134748, 14991405]. The L-galactosyl residues of cell wall polysaccharides, as well as those of glycoproteins only represent relatively minor components of those compounds, which helps explain the relative scarcity of information available concerning their biosynthesis. Importantly, GDP-L-galactose is also used in L-ascorbate biosynthesis I (L-galactose pathway) in plants. Enzymatic steps: The key enzyme for the conversion of GDP-D-mannose to GDP-L-galactose is the bifunctional GDP-D-mannose 3",5"-epimerase (GME) which catalyzes the reversible, dual epimerization of GDP-D-mannose into both GDP-L-galactose and GDP-L-gulose [PMID 12954627, 16413588].

Steps:
1. GDP-β-L-gulose <=> GDP-α-D-mannose (EC 5.1.3; RXN-7771)
   no enzyme is linked to this step in the database
2. GDP-α-D-mannose <=> GDP-β-L-galactose (EC 5.1.3.18; RXN-1882)
   enzyme: GDP-D-mannose:GDP-L-gulose epimerase, encoded by MELO3C004377.2

Genes (1): MELO3C004377.2
